Pathway: ABC transporters - Janibacter limosus
KEGG pathway jli02010
Organism: Janibacter limosus (Prokaryotes > Bacteria > Actinomycetota > Janibacter)
Projected from a reference pathway through KEGG orthologs, so not all of it need apply to this organism.
Class: Environmental Information Processing > Membrane transport

The ATP-binding cassette (ABC) transporters form one of the largest known protein families, and are widespread in bacteria, archaea, and eukaryotes. They couple ATP hydrolysis to active transport of a wide variety of substrates such as ions, sugars, lipids, sterols, peptides, proteins, and drugs. The structure of a prokaryotic ABC transporter usually consists of three components; typically two integral membrane proteins each having six transmembrane segments, two peripheral proteins that bind and hydrolyze ATP, and a periplasmic (or lipoprotein) substrate-binding protein. Many of the genes for the three components form operons as in fact observed in many bacterial and archaeal genomes. On the other hand, in a typical eukaryotic ABC transporter, the membrane spanning protein and the ATP-binding protein are fused, forming a multi-domain protein with the membrane-spanning domain (MSD) and the nucleotide-binding domain (NBD).

Interactions and regulation (reference wiring, genes placed by orthology)
  Orthophosphate is linked to the complex of EXU32_13920 [pstB] + pstA + pstC + pstS (relation type not given).
  Teichoic acid is linked to the complex of EXU32_10835 [tagH] + EXU32_14075 [tagG]/EXU32_10840 [tagG] (relation type not given).
  Lipo-oligosaccharide is linked to the complex of EXU32_04465 [nodI] + EXU32_04470 [nodJ]/EXU32_04475 [nodJ] (relation type not given).
  Spermidine/Putrescine is linked to the complex of EXU32_09625 [potA] + EXU32_09620 [potB] + EXU32_09615 [potC] + EXU32_09630 [potD] (relation type not given).
  Fe3+ is linked to the complex of EXU32_11490 [afuC] + EXU32_11485 [afuB] + EXU32_11480 [afuA] (relation type not given).
  Molybdate is linked to the complex of EXU32_13595 [modC] + modB + modA (relation type not given).
  L-Cystine is linked to the complex of EXU32_04630 [tcyC] + EXU32_04635 [tcyA] (relation type not given).
  L-Glutamate is linked to the complex of EXU32_05050 [gluA] + EXU32_05035 [gluD] + EXU32_05040 [gluC] + EXU32_05045 [gluB] (relation type not given).
  Maltose/Maltodextrin is linked to ugpC (relation type not given).
  Betaine/Choline/L-Proline is linked to the complex of EXU32_00865 [opuA] + EXU32_00870 [opuBD]/EXU32_00875 [opuBD] + EXU32_00880 [opuC] (relation type not given).
  Galactose oligosaccharide/Cyclomaltodextrin/Maltodextrin is linked to ugpC (relation type not given).
  L-Valine/L-Leucine/L-Isoleucine is linked to the complex of EXU32_13150 [livF] group (EXU32_13150 [livF], EXU32_06005 [livF], EXU32_04280 [livF], EXU32_08645 [livF], EXU32_09735 [livF], EXU32_11270 [livF]) + EXU32_06010 [livG] group (EXU32_06010 [livG], EXU32_04305 [livG], EXU32_08650 [livG], EXU32_09740 [livG], EXU32_11275 [livG]) + EXU32_06015 [livM] group (EXU32_06015 [livM], EXU32_04290 [livM], EXU32_08655 [livM], EXU32_09725 [livM], EXU32_11280 [livM]) + EXU32_06020 [livH] group (EXU32_06020 [livH], EXU32_04295 [livH], EXU32_08660 [livH], EXU32_09730 [livH], EXU32_11285 [livH]) + EXU32_13145 [livK] group (EXU32_13145 [livK], EXU32_06025 [livK], EXU32_04285 [livK], EXU32_08665 [livK], EXU32_11290 [livK], EXU32_09720 [livK]) (relation type not given).
  Melibiose/Raffinose/Isomaltotriose is linked to ugpC (relation type not given).
  Mannitol/D-Sorbitol is linked to ugpC (relation type not given).
  D-Methionine is linked to the complex of EXU32_05610 [metN] + EXU32_05605 [metI] + EXU32_05600 [metQ] (relation type not given).
  Sucrose/Maltose/alpha,alpha-Trehalose is linked to ugpC (relation type not given).
  Oligopeptide is linked to the complex of EXU32_11545 [oppF] + EXU32_11550 [oppD] + EXU32_11555 [oppC] + EXU32_11560 [oppB] + EXU32_11565 [oppA] (relation type not given).
  alpha,alpha-Trehalose/Maltose is linked to the complex of EXU32_11845 [thuG] + EXU32_11850 [thuF] + EXU32_11855 [thuE] (relation type not given).
  Cellobiose is linked to ugpC (relation type not given).
  alpha-1,5-L-Arabinobiose/alpha-1,5-L-Arabinotriose/alpha-1,5-L-Arabinotetraose is linked to ugpC (relation type not given).
  Chitobiose is linked to ugpC (relation type not given).
  Coelichelin/Fe-enterobactin is linked to the complex of EXU32_04195 [fagD] + EXU32_04190 [fepD] + EXU32_04180 [fepC] + EXU32_04185 [fepG] (relation type not given).
  D-Glucose/D-Mannose is linked to ugpC (relation type not given).
  Adenosine/Inosine/Uridine is linked to the complex of EXU32_02835 [bmpA] + EXU32_02850 [nupC] + EXU32_02840 [nupA] + EXU32_02845 [nupB] (relation type not given).
  Zinc cation is linked to the complex of EXU32_04935 [znuC] + EXU32_04930 [znuB] + EXU32_04940 [znuA] (relation type not given).
  D-Xylose is linked to the complex of EXU32_09660 [xylG] + EXU32_09655 [xylH] + EXU32_09665 [xylF] (relation type not given).
  Cobalt ion is linked to the complex of cbiQ + EXU32_03730 [cbiO] (relation type not given).
  Nickel is linked to the complex of cbiQ + EXU32_03730 [cbiO] (relation type not given).
  Biotin is linked to the complex of EXU32_03375 [bioN] + EXU32_03380 [bioM] + EXU32_03395 [bioY] (relation type not given).
  Biotin is linked to the complex of EXU32_04100 [ecfT] + EXU32_03395 [bioY] (relation type not given).

Genes
  modA (EXU32_13585): molybdate ABC transporter substrate-binding protein [K02020]
  modB (EXU32_13590): molybdate ABC transporter permease subunit [K02018]
  EXU32_13595: ABC transporter ATP-binding protein [K02017; EC 7.3.2.5]
  EXU32_11480: iron ABC transporter substrate-binding protein [K02012]
  EXU32_11485: iron ABC transporter permease [K02011]
  EXU32_11490: ABC transporter ATP-binding protein [K02010; EC 7.2.2.7]
  EXU32_09630: spermidine/putrescine ABC transporter substrate-binding protein [K11069]
  EXU32_09615: ABC transporter permease [K11070]
  EXU32_09620: ABC transporter permease [K11071]
  EXU32_09625: ABC transporter ATP-binding protein [K11072; EC 7.6.2.11]
  EXU32_00880: ABC transporter substrate-binding protein [K05845]
  EXU32_00870: ABC transporter permease [K05846]
  EXU32_00875: ABC transporter permease [K05846]
  EXU32_00865: ATP-binding cassette domain-containing protein [K05847; EC 7.6.2.9]
  ugpC (EXU32_11840): sn-glycerol-3-phosphate ABC transporter ATP-binding protein UgpC [K10112; EC 7.5.2.-]
  EXU32_11855: extracellular solute-binding protein [K10236]
  EXU32_11850: sugar ABC transporter permease [K10237]
  EXU32_11845: carbohydrate ABC transporter permease [K10238]
  EXU32_02835: BMP family ABC transporter substrate-binding protein [K07335]
  EXU32_02845: ABC transporter permease [K23535]
  EXU32_02850: ABC transporter permease [K23536]
  EXU32_02840: ABC transporter ATP-binding protein [K23537]
  EXU32_09665: sugar ABC transporter substrate-binding protein [K10543]
  EXU32_09655: sugar ABC transporter permease [K10544]
  EXU32_09660: sugar ABC transporter ATP-binding protein [K10545; EC 7.5.2.10]
  pstS (EXU32_13905): phosphate ABC transporter substrate-binding protein PstS [K02040]
  pstC (EXU32_13910): phosphate ABC transporter permease subunit PstC [K02037]
  pstA (EXU32_13915): phosphate ABC transporter permease PstA [K02038]
  EXU32_13920: phosphate ABC transporter ATP-binding protein [K02036; EC 7.3.2.1]
  EXU32_05045: glutamate ABC transporter substrate-binding protein [K10005]
  EXU32_05040: amino acid ABC transporter permease [K10006]
  EXU32_05035: amino acid ABC transporter permease [K10007]
  EXU32_05050: amino acid ABC transporter ATP-binding protein [K10008; EC 7.4.2.1]
  EXU32_04635: transporter substrate-binding domain-containing protein [K02424, K10009]
  EXU32_04630: amino acid ABC transporter ATP-binding protein [K10010; EC 7.4.2.1]
  EXU32_13145: branched-chain amino acid ABC transporter substrate-binding protein [K01999]
  EXU32_06025: branched-chain amino acid ABC transporter substrate-binding protein [K01999]
  EXU32_04285: branched-chain amino acid ABC transporter substrate-binding protein [K01999]
  EXU32_08665: branched-chain amino acid ABC transporter substrate-binding protein [K01999]
  EXU32_11290: amino acid ABC transporter substrate-binding protein [K01999]
  EXU32_09720: amino acid-binding protein [K01999]
  EXU32_06020: branched-chain amino acid ABC transporter permease [K01997]
  EXU32_04295: branched-chain amino acid ABC transporter permease [K01997]
  EXU32_08660: branched-chain amino acid ABC transporter permease [K01997]
  EXU32_09730: branched-chain amino acid ABC transporter permease [K01997]
  EXU32_11285: branched-chain amino acid ABC transporter permease [K01997]
  EXU32_06015: branched-chain amino acid ABC transporter permease [K01998]
  EXU32_04290: branched-chain amino acid ABC transporter permease [K01998]
  EXU32_08655: branched-chain amino acid ABC transporter permease [K01998]
  EXU32_09725: branched-chain amino acid ABC transporter permease [K01998]
  EXU32_11280: branched-chain amino acid ABC transporter permease [K01998]
  EXU32_06010: ABC transporter ATP-binding protein [K01995]
  EXU32_04305: ABC transporter ATP-binding protein [K01995]
  EXU32_08650: ABC transporter ATP-binding protein [K01995]
  EXU32_09740: ABC transporter ATP-binding protein [K01995]
  EXU32_11275: ABC transporter ATP-binding protein [K01995]
  EXU32_13150: ATP-binding cassette domain-containing protein [K01996]
  EXU32_06005: ABC transporter ATP-binding protein [K01996]
  EXU32_04280: ABC transporter ATP-binding protein [K01996]
  EXU32_08645: ABC transporter ATP-binding protein [K01996]
  EXU32_09735: ABC transporter ATP-binding protein [K01996]
  EXU32_11270: ABC transporter ATP-binding protein [K01996]
  EXU32_05600: ABC transporter substrate-binding protein [K02073]
  EXU32_05605: ABC transporter permease [K02072]
  EXU32_05610: ATP-binding cassette domain-containing protein [K02071]
  EXU32_11565: ABC transporter substrate-binding protein [K15580]
  EXU32_11560: ABC transporter permease [K15581]
  EXU32_11555: ABC transporter permease [K15582]
  EXU32_11550: ABC transporter ATP-binding protein [K15583]
  EXU32_11545: dipeptide ABC transporter ATP-binding protein [K10823]
  EXU32_04195: iron-siderophore ABC transporter substrate-binding protein [K25286]
  EXU32_04190: iron ABC transporter permease [K23186]
  EXU32_04185: ferrichrome ABC transporter permease [K23187]
  EXU32_04180: ABC transporter ATP-binding protein [K23188; EC 7.2.2.17, 7.2.2.-]
  EXU32_04940: zinc ABC transporter substrate-binding protein [K09815]
  EXU32_04930: metal ABC transporter permease [K09816]
  EXU32_04935: metal ABC transporter ATP-binding protein [K09817; EC 7.2.2.20]
  cbiQ (EXU32_03735): cobalt ECF transporter T component CbiQ [K02008]
  EXU32_03730: ABC transporter ATP-binding protein [K02006]
  EXU32_03395: biotin transporter BioY [K03523]
  EXU32_03375: energy-coupling factor transporter transmembrane protein EcfT [K16783]
  EXU32_03380: energy-coupling factor ABC transporter ATP-binding protein [K16784; EC 7.6.2.-]
  EXU32_04100: energy-coupling factor transporter transmembrane protein EcfT [K16785]
  EXU32_14075: ABC transporter permease [K09692]
  EXU32_10840: ABC transporter [K09692]
  EXU32_10835: ABC transporter ATP-binding protein [K09693; EC 7.5.2.4]
  EXU32_04470: ABC transporter [K09694]
  EXU32_04475: ABC transporter [K09694]
  EXU32_04465: ABC transporter ATP-binding protein [K09695]
  EXU32_03520: ABC transporter permease [K09811]
  ftsE (EXU32_03515): cell division ATP-binding protein FtsE [K09812]
  EXU32_10470: ABC transporter ATP-binding protein [K18887]
  EXU32_10465: ABC transporter ATP-binding protein [K18888]
  cydC (EXU32_00715): thiol reductant ABC exporter subunit CydC [K16012]
  cydD (EXU32_00720): thiol reductant ABC exporter subunit CydD [K16013]
  EXU32_06670: ABC-F family ATP-binding cassette domain-containing protein [K18230]

Compounds on the reference map, across all species
Orthophosphate; L-Glutamate; D-Glucose; Heme; Manganese; Glycine; Zinc cation; L-Alanine; L-Lysine; L-Aspartate; Glutathione; Sulfate; L-Arginine; L-Glutamine; L-Serine; Copper; L-Ornithine; L-Phenylalanine; Urea; Nitrite; Sucrose; sn-Glycerol 3-phosphate; D-Fructose; Oligopeptide; Dipeptide; Choline; Glycerol; Biotin; D-Ribose; L-Leucine; Putrescine; L-Histidine; myo-Inositol; N-Acetyl-D-glucosamine; L-Proline; L-Amino acid; D-Mannose; Cobalt ion; D-Xylose; L-Valine; Cellobiose; L-Threonine; Maltose; Adenosine; Lactose; Nitrate; Taurine; Riboflavin; L-Arabinose; HCO3-; Nickel; Inosine; Uridine; Spermidine; Thiosulfate; Deoxyguanosine; D-Galacturonate; Lipopolysaccharide; Thiamine; Xylitol; Guanosine; Mannitol; L-Isoleucine; 5-Aminolevulinate; Pectate; Cytidine; Carnitine; L-Cystine; Raffinose; Erythritol; Deoxyuridine; Deoxyadenosine; Betaine; D-Sorbitol; D-Methionine; Phospholipid; Deoxycytidine; Choline sulfate; Cyclomaltodextrin; alpha,alpha-Trehalose; Orthophosphoric monoester; Hydroxyproline; Inositol 1-phosphate; 4-Trimethylammoniobutanoate; 4-Amino-5-hydroxymethyl-2-methylpyrimidine; Sodium cation; Cyanate; D-Allose; Phthalate; Xylobiose; Bacitracin; Chitobiose; Nopaline; D-Rhamnose; Xanthosine; Lipoprotein; Maltotriose; Maltodextrin; Oleandomycin; Isomaltotriose; Digalacturonate; 2-Aminoethylphosphonate; Galactose oligosaccharide; Methyl beta-D-galactoside; (E)-4-(Trimethylammonio)but-2-enoate; Octopine; Ciprofloxacin; Melibiose; Deoxyinosine; Vitamin B12; Fe(III)hydroxamate; Fe(III)dicitrate; Fe-enterobactin; Molybdate; Norfloxacin; Capsular polysaccharide; Lipo-oligosaccharide; Teichoic acid; Hemine; Sparfloxacin; Moxifloxacin; Polymyxin B; Colistin sulfate; Fe2+; Fe3+; Alkanesulfonate; Coelichelin; AI-2; Mannopine; Nickel(2+); N-Formyl-4-amino-5-aminomethyl-2-methylpyrimidine; alpha-1,5-L-Arabinobiose; alpha-1,5-L-Arabinotriose; alpha-1,5-L-Arabinotetraose; Aldotetraouronic acid; Tungstate; D-Galactofuranose; S-Methyl-L-cysteine; Maltotetraose
